Protein sumoylation in Dimorphilus gyrociliatus

Class: Protein modification. Proteins placed by automatic annotation (unreviewed entries).

Other members. Genes: DGYR_LOCUS288 (A0A7I8V440), DGYR_LOCUS4955 (A0A7I8VP14), DGYR_LOCUS6985 (A0A7I8VQS1), DGYR_LOCUS6987 (A0A7I8VQX9), DGYR_LOCUS9185 (A0A7I8W358), DGYR_LOCUS13042 (A0A7I8WC70)
